A KEGG organism pathway
Organism: Lysinibacillus sp. B2A1 (Prokaryotes > Bacteria > Bacilli > Lysinibacillus)
Derived from the reference map by orthology, which does not show that the pathway is active here.

[Genes]
- C3943_01135: carnitine dehydratase [K01796; EC 5.1.99.4]
- C3943_10600: long-chain fatty acid--CoA ligase [K01897; EC 6.2.1.3]
- C3943_22445: long-chain fatty acid--CoA ligase [K01897; EC 6.2.1.3]
- C3943_23435: AMP-dependent synthetase [K01897; EC 6.2.1.3]
- C3943_10215: NADP-dependent isocitrate dehydrogenase [K00031; EC 1.1.1.42]
- C3943_02870: hydroxymethylglutaryl-CoA lyase [K01640; EC 4.1.3.4]
- C3943_01335: catalase [K03781; EC 1.11.1.6]
- C3943_04705: catalase HPII [K03781; EC 1.11.1.6]
- C3943_22875: catalase [K03781; EC 1.11.1.6]
- C3943_02460: superoxide dismutase [K04565; EC 1.15.1.1]
- C3943_12800: superoxide dismutase [K04564; EC 1.15.1.1]

The pathway described above: Peroxisome - Lysinibacillus sp. B2A1
KEGG pathway lyb04146
Class: Cellular Processes > Transport and catabolism

Peroxisomes are essential organelles that play a key role in redox signalling and lipid homeostasis. They contribute to many crucial metabolic processes such as fatty acid oxidation, biosynthesis of ether lipids and free radical detoxification. The biogenesis of peroxisomes starts with the early peroxins PEX3, PEX16 and PEX19 and proceeds via several steps. The import of membrane proteins into peroxisomes needs PEX19 for recognition, targeting and insertion via docking at PEX3. Matrix proteins in the cytosol are recognized by peroxisomal targeting signals (PTS) and transported to the docking complex at the peroxisomal membrane. Peroxisomes' deficiencies lead to severe and often fatal inherited peroxisomal disorders (PD). PDs are usually classified in two groups. The first group is disorders of peroxisome biogenesis which include Zellweger syndrome, and the second group is single peroxisomal enzyme deficiencies.
